# Ascorbate and aldarate metabolism - Malus sylvestris (European crab apple)
KEGG pathway msyl00053
Organism: Malus sylvestris (European crab apple) (Eukaryotes > Plants > Eudicots > Rose family)
Projected from a reference pathway through KEGG orthologs, so not all of it need apply to this organism.
Class: Metabolism > Carbohydrate metabolism

## Ascorbate biosynthesis, plants, fructose-6P => ascorbate (module M00114, complete in this genome)
1. D-Fructose 6-phosphate => D-Mannose 6-phosphate. D-Mannose 6-phosphate <=> D-Fructose 6-phosphate (R00772, EC 5.3.1.8). Catalysed by mannose-6-phosphate isomerase: 126582272, 126596481, 126608800, 126612150.
2. D-Mannose 6-phosphate <=> D-Mannose 1-phosphate (R01818, EC 5.4.2.8). Catalysed by phosphomannomutase: 126629570, 126630594.
3. D-Mannose 1-phosphate => GDP-mannose. GTP + D-Mannose 1-phosphate <=> Diphosphate + GDP-mannose (R00885, EC 2.7.7.13). Catalysed by mannose-1-phosphate guanylyltransferase: 126583614, 126599483, 126610647, 126621943, 126626259, 126629396.
4. GDP-mannose <=> GDP-L-galactose (R00889, EC 5.1.3.18). Catalysed by GDP-D-mannose 3', 5'-epimerase: 126618813, 126618814, 126593036.
5. GDP-L-galactose => beta-L-Galactose 1-phosphate. GDP-L-galactose + D-Mannose 1-phosphate <=> beta-L-Galactose 1-phosphate + GDP-mannose (R07678, EC 2.7.7.69). Catalysed by GDP-L-galactose phosphorylase: 126614504, 126587703, 126589652, 126623203.
6. beta-L-Galactose 1-phosphate => L-Galactose. beta-L-Galactose 1-phosphate + H2O <=> L-Galactose + Orthophosphate (R07674, EC 3.1.3.93). Catalysed by inositol-phosphate phosphatase / L-galactose 1-phosphate phosphatase: VTC4 (126586088), LOC126621466 (126621466); inositol-phosphate phosphatase / L-galactose 1-phosphate phosphatase / histidinol-phosphatase: 126623914.
7. L-Galactose => L-Galactono-1,4-lactone. L-Galactose + NAD+ <=> L-Galactono-1,4-lactone + NADH + H+ (R07675, EC 1.1.1.316). Catalysed by L-galactose dehydrogenase: 126623820.
8. L-Galactono-1,4-lactone => Ascorbate. L-Galactono-1,4-lactone + 2 Ferricytochrome c <=> Ascorbate + 2 Ferrocytochrome c + 2 H+ (R00640, EC 1.3.2.3). Catalysed by L-galactono-1,4-lactone dehydrogenase: 126592486.

## UDP-GlcA biosynthesis, myo-inositol => GlcA => UDP-GlcA (module M00994, complete in this genome)
1. myo-Inositol => D-Glucuronate. myo-Inositol + Oxygen <=> D-Glucuronate + H2O (R01184, EC 1.13.99.1). Catalysed by inositol oxygenase: 126612092, 126601225, 126607650, 126596819.
2. D-Glucuronate <=> D-Glucuronate 1-phosphate. ATP + D-Glucuronate <=> ADP + D-Glucuronate 1-phosphate (R01476, EC 2.7.1.43). Catalysed by glucuronokinase: 126583469, 126610724.
3. D-Glucuronate 1-phosphate => UDP-glucuronate. UTP + D-Glucuronate 1-phosphate <=> Diphosphate + UDP-glucuronate (R01381, EC 2.7.7.64). Catalysed by UDP-sugar pyrophosphorylase: USP (126604195).

## UDP-GlcA/GalA biosynthesis, UDP-Glc => UDP-GlcA => UDP-GalA (module M00999, complete in this genome)
1. UDP-glucose => UDP-glucuronate. UDP-glucose + H2O + 2 NAD+ <=> UDP-glucuronate + 2 NADH + 2 H+ (R00286, EC 1.1.1.22). Catalysed by UDPglucose 6-dehydrogenase: LOC126626309 (126626309), LOC126599619 (126599619), LOC126601930 (126601930), LOC126619552 (126619552), LOC126595008 (126595008), LOC126607081 (126607081).
2. UDP-glucuronate <=> UDP-D-galacturonate (R01385, EC 5.1.3.6). Catalysed by UDP-glucuronate 4-epimerase: 126628306, 126628307, 126629511, GAE6 (126618698), 126604132, 126607156, GAE1 (126595950).

## Further reactions
D-Glucuronate <=> L-Gulonate. L-Gulonate + NADP+ <=> D-Glucuronate + NADPH + H+ (R01481, EC 1.1.1.2). Catalysed by alcohol dehydrogenase (NADP+): LOC126618550 (126618550), LOC126618552 (126618552), LOC126592248 (126592248), LOC126594185 (126594185), LOC126594187 (126594187), LOC126594188 (126594188), LOC126594190 (126594190), LOC126596157 (126596157), LOC126607648 (126607648).
L-Gulono-1,4-lactone => L-xylo-Hexulonolactone. L-Gulono-1,4-lactone + Oxygen <=> L-xylo-Hexulonolactone + Hydrogen peroxide (R03184, EC 1.1.3.8). Catalysed by L-gulonolactone oxidase: 126627138, 126629799, 126601846, 126631721.
D-Glucuronolactone <=> D-Glucarate. D-Glucuronolactone + NAD+ + 2 H2O <=> D-Glucarate + NADH + H+ (R02957, EC 1.2.1.3). Catalysed by aldehyde dehydrogenase (NAD+): 126626217, 126585977, 126600749, 126602230, 126602231, 126603976, 126604064, 126632808, 126595990; aldehyde dehydrogenase family 7 member A1: 126604407, 126607185.
2,5-Dioxopentanoate <=> 2-Oxoglutarate. 2,5-Dioxopentanoate + NADP+ + H2O <=> 2-Oxoglutarate + NADPH + H+ (R00264, EC 1.2.1.3). Catalysed by aldehyde dehydrogenase (NAD+): 126626217, 126585977, 126600749, 126602230, 126602231, 126603976, 126604064, 126632808, 126595990.
Ascorbate => Dehydroascorbate. Oxygen + 2 Ascorbate <=> 2 Dehydroascorbate + 2 H2O (R00068, EC 1.10.3.3). Catalysed by L-ascorbate oxidase: 126614330, 126614349, 126588405, 126588408, 126591076.
Dehydroascorbate <=> Ascorbate. Dehydroascorbate + 2 Glutathione <=> Glutathione disulfide + Ascorbate (R01108, EC 1.8.5.1). Catalysed by glutathione dehydrogenase/transferase: LOC126583417 (126583417), LOC126628119 (126628119), LOC126622992 (126622992).
Monodehydroascorbate => Ascorbate. NAD+ + 2 Ascorbate <=> NADH + 2 Monodehydroascorbate + H+ (R00095, EC 1.6.5.4). Catalysed by monodehydroascorbate reductase (NADH): 126610556, 126599571, MDAR6 (126600483), 126614749, 126588664, 126593871.
Ascorbate => Dehydroascorbate. Ascorbate + 2 Ferricytochrome c <=> Dehydroascorbate + 2 Ferrocytochrome c + 2 H+ (R07679, EC 1.3.2.3). Catalysed by L-galactono-1,4-lactone dehydrogenase: 126592486.
Ascorbate => Monodehydroascorbate. 2 Ascorbate + Hydrogen peroxide <=> 2 Monodehydroascorbate + 2 H2O (R09540, EC 1.11.1.11). Catalysed by L-ascorbate peroxidase: LOC126613863 (126613863), LOC126615748 (126615748), APX2 (126617694), LOC126589851 (126589851), APX6 (126603873), TAPX (126632506), LOC126604926 (126604926), LOC126604927 (126604927), LOC126594449 (126594449), LOC126623325 (126623325).
GDP-mannose <=> GDP-L-gulose (R07672, EC 5.1.3.18). Catalysed by GDP-D-mannose 3', 5'-epimerase: 126618813, 126618814, 126593036.
GDP-L-gulose <=> GDP-L-galactose (R07673, EC 5.1.3.-). Catalysed by GDP-D-mannose 3', 5'-epimerase: 126618813, 126618814, 126593036.
L-Galactonate <=> D-Galacturonate. L-Galactonate + NADP+ <=> D-Galacturonate + NADPH + H+ (R07676, EC 1.1.1.365). Catalysed by D-galacturonate reductase: 126597321, 126606293, 126608385.

## Compounds on the reference map, across all species
Pyruvate; 2-Oxoglutarate; UDP-glucose; Ascorbate; GDP-mannose; myo-Inositol; UDP-glucuronate; D-Glucuronate; D-Arabinose; D-Xylulose 5-phosphate; L-Arabinose; D-Galacturonate; 2,5-Dioxopentanoate; L-Arabinonate; D-Tagaturonate; UDP-D-galacturonate; 3-Dehydro-L-gulonate; D-Arabinono-1,4-lactone; 5-Dehydro-4-deoxy-D-glucarate; 2-Dehydro-3-deoxy-L-arabinonate; L-Gulonate; D-Glucarate; D-Arabinonate; D-Galactarate; L-Gulono-1,4-lactone; Monodehydroascorbate; L-Ribulose 5-phosphate; L-Arabinono-1,4-lactone; L-Galactono-1,4-lactone; 2-Hydroxy-3-oxopropanoate; Threonate; L-Galactose; GDP-L-galactose; D-Glucuronolactone; beta-D-Glucuronoside; 3-Dehydro-L-threonate; L-xylo-Hexulonolactone; L-Xylulose 5-phosphate; 2-Dehydro-3-deoxy-D-xylonate; 2-Dehydro-3-deoxy-D-glucarate; 1-Phospho-alpha-D-galacturonate; (4R,5S)-4,5,6-Trihydroxy-2,3-dioxohexanoate; D-Glucuronate 1-phosphate; L-Xylonate; L-Lyxonate; Dehydroascorbate; Dehydro-D-arabinono-1,4-lactone; 3-Dehydro-L-gulonate 6-phosphate; L-Gulose; L-Gulose 1-phosphate; GDP-L-gulose; beta-L-Galactose 1-phosphate; L-Galactonate; L-Ascorbate 6-phosphate; D-Galactaro-1,5-lactone; D-Galactaro-1,4-lactone; L-Galactono-1,5-lactone

## Modules complete in this genome
Ascorbate biosynthesis, plants, fructose-6P => ascorbate (M00114)
UDP-GlcA/GalA biosynthesis, UDP-Glc => UDP-GlcA => UDP-GalA (M00999)
UDP-GlcA biosynthesis, myo-inositol => GlcA => UDP-GlcA (M00994)

## Related pathways
Citrate cycle (TCA cycle); Pentose and glucuronate interconversions; Fructose and mannose metabolism; Amino sugar and nucleotide sugar metabolism; Glyoxylate and dicarboxylate metabolism
